One subsystem of EMBL GEMs Bacillus marisflavi JCM 11544, a genome-scale metabolic model of Bacillus marisflavi JCM 11544: 9 reactions and 8 genes.
The model file names no subsystems; reactions are grouped by the subsystem or pathway that their identifiers have in BiGG, VMH, KEGG or MetaCyc, so a group may be only a fragment of its pathway.

1. Acetate kinase, EC 2.7.2.15
   Acetate + ATP <-> Acetyl phosphate + ADP  (cytosol)
   Genes: K6T23_RS15990

2. Phosphotransacetylase, EC 2.3.1.8
   Acetyl-CoA + Phosphate <-> Acetyl phosphate + CoA  (cytosol)
   Genes: pta

3. Acetyl-CoA synthetase, EC 6.2.1.1
   Acetate + ATP + CoA -> Acetyl-CoA + AMP + Diphosphate  (cytosol)
   Genes: WP_053426318.1 or (WP_053426318.1 and WP_053426332.1)

4. Aldose reductase (acetol)
   Acetol + H+ + NADPH -> (S)-Propane-1,2-diol + NADP+  (cytosol)

5. D-lactate dehydrogenase, EC 1.1.1.28
   D-Lactate + NAD+ <-> H+ + NADH + Pyruvate  (cytosol)

6. Sodium transport out via ABC system, EC 3.6.3.15, 3.6.3.7
   ATP [cytosol] + H2O [cytosol] + Sodium [cytosol] -> ADP [cytosol] + H+ [cytosol] + Phosphate [cytosol] + Sodium [extracellular space]
   Genes: WP_053428102.1 and WP_053428103.1

7. Oxaloacetate decarboxylase, EC 4.1.1.3
   H+ + Oxaloacetate -> CO2 + Pyruvate  (cytosol)
   Genes: WP_053427385.1

8. Alcohol dehydrogenase  reverse rxn  acetaldehyde   ethanol, EC 1.1.1.71
   Acetaldehyde + H+ + NADH -> Ethanol + NAD+  (cytosol)
   Genes: WP_053428618.1

9. Alcohol dehydrogenase (ethanol), EC 1.1.1.71
   Ethanol + NAD+ <-> Acetaldehyde + H+ + NADH  (cytosol)
   Genes: WP_053428618.1

Subsystem: Pyruvate metabolism